MapMan bin: Cell cycle organisation > mitosis and meiosis > meiotic recombination > meiotic double strand break processing
Species: Lupinus albus
Database: MapMan bin assignment (PLAZA 5.0)
Identifier: 13.3.5.3
Parent bin: Cell cycle organisation > mitosis and meiosis > meiotic recombination
Child terms with annotated genes: Cell cycle organisation > mitosis and meiosis > meiotic recombination > meiotic double strand break processing > MRE11-RAD50-NBS1 (MRN) complex (3); Cell cycle organisation > mitosis and meiosis > meiotic recombination > meiotic double strand break processing > regulatory protein for RAD50 nuclear import (PHS1) (2); Cell cycle organisation > mitosis and meiosis > meiotic recombination > meiotic double strand break processing > ssDNA endonuclease (COM1/SAE2) (1)

Cell cycle organisation > mitosis and meiosis > meiotic recombination > meiotic double strand break processing > MRE11-RAD50-NBS1 (MRN) complex (3):
- Lalb_Chr11g0075871
- Lalb_Chr17g0345771
- Lalb_Chr25g0286791

Cell cycle organisation > mitosis and meiosis > meiotic recombination > meiotic double strand break processing > regulatory protein for RAD50 nuclear import (PHS1) (2):
Lalb_Chr16g0392221, Lalb_Chr16g0392231

Cell cycle organisation > mitosis and meiosis > meiotic recombination > meiotic double strand break processing > ssDNA endonuclease (COM1/SAE2) (1):
- Lalb_Chr03g0033951
